Organism: Salinibacterium xinjiangense. Proteins placed by automatic annotation (unreviewed entries).

Sub-pathway: N(2)-acetyl-L-ornithine from L-glutamate
Step 1 of 4: amino-acid N-acetyltransferase (EC 2.3.1.1); glutamate N-acetyltransferase (EC 2.3.1.35). Genes: argJ (SAMN06296378_0653, A0A2C8YTU5)
  L-glutamate + acetyl-CoA = N-acetyl-L-glutamate + CoA + H(+) [RHEA:24292]
  N(2)-acetyl-L-ornithine + L-glutamate = N-acetyl-L-glutamate + L-ornithine [RHEA:15349]
Step 2 of 4: acetylglutamate kinase (EC 2.7.2.8). Genes: argB (SAMN06296378_0654, A0A2C8YTM7)
  N-acetyl-L-glutamate + ATP = N-acetyl-L-glutamyl 5-phosphate + ADP [RHEA:14629]
Step 3 of 4: N-acetyl-gamma-glutamyl-phosphate reductase (EC 1.2.1.38). Genes: argC (SAMN06296378_0652, A0A2C8YTM1)
  N-acetyl-L-glutamate 5-semialdehyde + phosphate + NADP(+) = N-acetyl-L-glutamyl 5-phosphate + NADPH + H(+) [RHEA:21588]

Sub-pathway: carbamoyl phosphate from bicarbonate
Step 1 of 1: carbamoyl-phosphate synthase (glutamine-hydrolyzing) (EC 6.3.5.5). Genes: carA (SAMN06296378_2780, A0A2C9A2Y8)
  hydrogencarbonate + L-glutamine + 2 ATP + H2O = carbamoyl phosphate + L-glutamate + 2 ADP + phosphate + 2 H(+) [RHEA:18633]
  L-glutamine + H2O = L-glutamate + NH4(+) [RHEA:15889]
Step 1 of 1: carbamoyl-phosphate synthase (glutamine-hydrolyzing) (EC 6.3.5.5); carbamoyl-phosphate synthase (ammonia) (EC 6.3.4.16). Genes: carB (SAMN06296378_2781, A0A2C9A2V9)
  hydrogencarbonate + L-glutamine + 2 ATP + H2O = carbamoyl phosphate + L-glutamate + 2 ADP + phosphate + 2 H(+) [RHEA:18633]
  hydrogencarbonate + NH4(+) + 2 ATP = carbamoyl phosphate + 2 ADP + phosphate + 2 H(+) [RHEA:18029]

Sub-pathway: L-arginine from L-ornithine and carbamoyl phosphate
Step 2 of 3: argininosuccinate synthase (EC 6.3.4.5). Genes: argG (SAMN06296378_0658, A0A2C8YTT0)
  L-citrulline + L-aspartate + ATP = 2-(N(omega)-L-arginino)succinate + AMP + diphosphate + H(+) [RHEA:10932]
Step 3 of 3: argininosuccinate lyase (EC 4.3.2.1). Genes: argH (SAMN06296378_0659, A0A2C8YTQ5)
  2-(N(omega)-L-arginino)succinate = fumarate + L-arginine [RHEA:24020]

Pathway: L-arginine biosynthesis (amino-acid biosynthesis) in Salinibacterium xinjiangense.
